Carbohydrate metabolism > ribose metabolism
Vaccinium macrocarpon, MapMan bin assignment (PLAZA 5.0)

Identifier: 3.8
Parent bin: Carbohydrate metabolism
Child terms with annotated genes: Carbohydrate metabolism > ribose metabolism > ribokinase (1)

Carbohydrate metabolism > ribose metabolism > ribokinase (1):
- vmacro11984
